Organism: Carica papaya
Source: PapayaCyc enzyme list, placed on PMN pathways by enzyme name (computationally predicted pathway/genome database)

Steps:
1. S-adenosyl-L-methionine => 3 H+ + L-nicotianamine + 3 S-methyl-5'-thioadenosine (EC 2.5.1.43)
   enzyme: nicotianamine synthase, encoded by EVM.TU.SUPERCONTIG_233.18, EVM.TU.SUPERCONTIG_48.161, EVM.TU.SUPERCONTIG_9.73

Genes (3): EVM.TU.SUPERCONTIG_233.18, EVM.TU.SUPERCONTIG_48.161, EVM.TU.SUPERCONTIG_9.73

The pathway described above is: L-nicotianamine biosynthesis

Identifier: PWY-5957
Synonyms: NA biosynthesis
Pathway class: Secondary Metabolite Biosynthesis
Evidence in the reference record: experimental
References: PMID 14690510

Summary (from the reference record of this pathway):
L-nicotianamine (NA) is ubiquitous throughout the plant kingdom acting as general chelator and is implicated in the maintenance of Fe homeostasis. Several studies have shown that L-nicotianamine is involved in long distance transport of metal ions and is directly associated with the regulation of metal transfer within cells [PMID 12782722]. L-nicotianamine is present in all plant organs but is never secreted out. Thus, NA has a physiological role in iron-trafficking internally [PMID 10069850]. Studies with transgenic Nicotiana tabacum plants have shown that L-nicotianamine affects flower morphogenesis at very low concentrations, normal flower development requires higher NA concentrations. L-nicotianamine and iron are required for normal flower development [PMID 12782722].
